D-alanine biosynthesis in Propionimicrobium lymphophilum ACS-093-V-SCH5

Class: Amino-acid biosynthesis. Proteins placed by automatic annotation (unreviewed entries).

Sub-pathway: D-alanine from L-alanine
Step 1 of 1: alanine racemase (EC 5.1.1.1). Genes: HMPREF9306_00127 (S2WN26)
  L-alanine = D-alanine [RHEA:20249]
